L-arginine degradation via AST pathway in Aliidiomarina sanyensis

Class: Amino-acid degradation. Proteins placed by automatic annotation (unreviewed entries).

Sub-pathway: L-glutamate and succinate from L-arginine
Step 2 of 5: N-succinylarginine dihydrolase (EC 3.5.3.23). Genes: astB (CWE11_08995, A0A432WDL1)
  N(2)-succinyl-L-arginine + 2 H2O + 2 H(+) = N(2)-succinyl-L-ornithine + 2 NH4(+) + CO2 [RHEA:19533]
Step 4 of 5: succinylglutamate-semialdehyde dehydrogenase (EC 1.2.1.71). Genes: astD (CWE11_05385, A0A432WKA1)
  N-succinyl-L-glutamate 5-semialdehyde + NAD(+) + H2O = N-succinyl-L-glutamate + NADH + 2 H(+) [RHEA:10812]
Step 5 of 5: succinylglutamate desuccinylase (EC 3.5.1.96). Genes: astE (CWE11_04260, A0A432WNZ0)
  N-succinyl-L-glutamate + H2O = L-glutamate + succinate [RHEA:15169]
